Peptidoglycan biosynthesis in Ferrimonas sediminum

Class: Cell wall biogenesis. Proteins placed by automatic annotation (unreviewed entries).

Member: D-alanine--D-alanine ligase (EC 6.3.2.4). Genes: ddl (SAMN04488540_101359, A0A1G8KFS8)
  2 D-alanine + ATP = D-alanyl-D-alanine + ADP + phosphate + H(+) [RHEA:11224]
Member: UDP-N-acetylmuramate dehydrogenase (EC 1.3.1.98). Genes: murB (SAMN04488540_1372, A0A1G9BVP8)
  UDP-N-acetyl-alpha-D-muramate + NADP(+) = UDP-N-acetyl-3-O-(1-carboxyvinyl)-alpha-D-glucosamine + NADPH + H(+) [RHEA:12248]
Member: glutamate racemase (EC 5.1.1.3). Genes: murI (SAMN04488540_1201, A0A1G8ZG20)
  L-glutamate = D-glutamate [RHEA:12813]
Member: UDP-N-acetylmuramoyl-L-alanine--D-glutamate ligase (EC 6.3.2.9). Genes: murD (SAMN04488540_101355, A0A1G8KFB4)
  UDP-N-acetyl-alpha-D-muramoyl-L-alanine + D-glutamate + ATP = UDP-N-acetyl-alpha-D-muramoyl-L-alanyl-D-glutamate + ADP + phosphate + H(+) [RHEA:16429]
Member: UDP-N-acetylglucosamine 1-carboxyvinyltransferase (EC 2.5.1.7). Genes: murA (SAMN04488540_101330, A0A1G8KD09)
  phosphoenolpyruvate + UDP-N-acetyl-alpha-D-glucosamine = UDP-N-acetyl-3-O-(1-carboxyvinyl)-alpha-D-glucosamine + phosphate [RHEA:18681]
Member: UDP-N-acetylmuramate--L-alanine ligase (EC 6.3.2.8). Genes: murC (SAMN04488540_101358, A0A1G8KH70)
  UDP-N-acetyl-alpha-D-muramate + L-alanine + ATP = UDP-N-acetyl-alpha-D-muramoyl-L-alanine + ADP + phosphate + H(+) [RHEA:23372]
Member: UDP-N-acetylmuramoyl-L-alanyl-D-glutamate--2,6-diaminopimelate ligase (EC 6.3.2.13). Genes: murE (SAMN04488540_101352, A0A1G8KGL0)
  UDP-N-acetyl-alpha-D-muramoyl-L-alanyl-D-glutamate + meso-2,6-diaminopimelate + ATP = UDP-N-acetyl-alpha-D-muramoyl-L-alanyl-gamma-D-glutamyl-meso-2,6-diaminopimelate + ADP + phosphate + H(+) [RHEA:23676]
Member: peptidoglycan glycosyltransferase (EC 2.4.99.28). Genes: ftsW (SAMN04488540_101356, A0A1G8KFE2), SAMN04488540_102296 (A0A1G8M7Q6), mrdB (SAMN04488540_104338, A0A1G8QL19), SAMN04488540_110117 (A0A1G8V6C5)
  [GlcNAc-(1->4)-Mur2Ac(oyl-L-Ala-gamma-D-Glu-L-Lys-D-Ala-D-Ala)](n)-di-trans,octa-cis-undecaprenyl diphosphate + beta-D-GlcNAc-(1->4)-Mur2Ac(oyl-L-Ala-gamma-D-Glu-L-Lys-D-Ala-D-Ala)-di-trans,octa-cis-undecaprenyl diphosphate = [GlcNAc-(1->4)-Mur2Ac(oyl-L-Ala-gamma-D-Glu-L-Lys-D-Ala-D-Ala)](n+1)-di-trans,octa-cis-undecaprenyl diphosphate + di-trans,octa-cis-undecaprenyl diphosphate + H(+) [RHEA:23708]
Member: UDP-N-acetylmuramoyl-tripeptide--D-alanyl-D-alanine ligase (EC 6.3.2.10). Genes: murF (SAMN04488540_101353, A0A1G8KF82)
  D-alanyl-D-alanine + UDP-N-acetyl-alpha-D-muramoyl-L-alanyl-gamma-D-glutamyl-meso-2,6-diaminopimelate + ATP = UDP-N-acetyl-alpha-D-muramoyl-L-alanyl-gamma-D-glutamyl-meso-2,6-diaminopimeloyl-D-alanyl-D-alanine + ADP + phosphate + H(+) [RHEA:28374]
Member: phospho-N-acetylmuramoyl-pentapeptide-transferase (EC 2.7.8.13). Genes: mraY (SAMN04488540_101354, A0A1G8KFA7)
  UDP-N-acetyl-alpha-D-muramoyl-L-alanyl-gamma-D-glutamyl-meso-2,6-diaminopimeloyl-D-alanyl-D-alanine + di-trans,octa-cis-undecaprenyl phosphate = di-trans,octa-cis-undecaprenyl diphospho-N-acetyl-alpha-D-muramoyl-L-alanyl-D-glutamyl-meso-2,6-diaminopimeloyl-D-alanyl-D-alanine + UMP [RHEA:28386]
Member: undecaprenyldiphospho-muramoylpentapeptide beta-N-acetylglucosaminyltransferase (EC 2.4.1.227). Genes: murG (SAMN04488540_101357, A0A1G8KFL5)
  di-trans,octa-cis-undecaprenyl diphospho-N-acetyl-alpha-D-muramoyl-L-alanyl-D-glutamyl-meso-2,6-diaminopimeloyl-D-alanyl-D-alanine + UDP-N-acetyl-alpha-D-glucosamine = di-trans,octa-cis-undecaprenyl diphospho-[N-acetyl-alpha-D-glucosaminyl-(1->4)]-N-acetyl-alpha-D-muramoyl-L-alanyl-D-glutamyl-meso-2,6-diaminopimeloyl-D-alanyl-D-alanine + UDP + H(+) [RHEA:31227]
Other members. Genes: ftsI (SAMN04488540_101351, A0A1G8KEX0), SAMN04488540_103206 (A0A1G8NRB9), SAMN04488540_104109 (A0A1G8PWM6), mrdA (SAMN04488540_104337, A0A1G8QL64), SAMN04488540_104341 (A0A1G8QLJ7), SAMN04488540_10630 (A0A1G8RZL9), SAMN04488540_10921 (A0A1G8UA10), SAMN04488540_11754 (A0A1G8YEV0), murJ (SAMN04488540_11955, A0A1G8ZCA9)
